CDP-diacylglycerol biosynthesis in Chryseobacterium piscicola

Class: Phospholipid metabolism. Proteins placed by automatic annotation (unreviewed entries).

Sub-pathway: CDP-diacylglycerol from sn-glycerol 3-phosphate
Step 3 of 3: phosphatidate cytidylyltransferase (EC 2.7.7.41). Genes: B0A70_04830 (A0A1N7K8J6)
  a 1,2-diacyl-sn-glycero-3-phosphate + CTP + H(+) = a CDP-1,2-diacyl-sn-glycerol + diphosphate [RHEA:16229]
